Photosystem I in Prochlorococcus marinus sub marinus CCMP1375 SS120

Genome GCF_000007925.1 (Cyanobacteriota); 15 of 17 orthologous groups present.

- PsaA, Photosystem I reaction center subunit A1, PsaA (COG5701): PRO_RS08195 (WP_011125821.1, 773 aa)
- PsaB, Photosystem I reaction center subunit A2, PsaB (COG5702): PRO_RS08200 (WP_011125822.1, 747 aa)
- PsaC, Photosystem I reaction center iron-sulfur center subunit VII, PsaC (COG5703): PRO_RS08695 (WP_011125916.1, 81 aa)
- PsaD, Photosystem I reaction center subunit II, PsaD (COG5704): PRO_RS08515 (WP_011125882.1, 141 aa)
- PsaE, Photosystem I reaction center subunit IV, PsaE (COG5705): PRO_RS01900 (WP_011124526.1, 69 aa)
- PsaF, Photosystem I reaction center subunit III, PsaF (COG5706): PRO_RS02385 (WP_011124622.1, 183 aa)
- PsaI, Photosystem I reaction center subunit VIII, PsaI (COG5707): PRO_RS08225 (WP_011125827.1, 38 aa)
- PsaJ, Photosystem I reaction center subunit IX, PsaJ (COG5708): PRO_RS02380 (WP_011124621.1, 44 aa)
- PsaK, Photosystem I reaction center subunit X, PsaK (COG5709): PRO_RS04565 (WP_011125081.1, 85 aa)
- PsaL, Photosystem I reaction center subunit XI, PsaL (COG5710): PRO_RS08230 (WP_011125828.1, 199 aa)
- Ycf4, Photosystem I assembly protein Ycf4 (COG5712): PRO_RS06150 (WP_011125405.1, 193 aa)
- Ycf3, Photosystem I assembly protein Ycf3, contains TPR repeats (COG5713): PRO_RS00775 (WP_011124309.1, 173 aa)
- Ycf37, Photosystem I assembly protein Ycf37, contains TPR repeats (COG5714): PRO_RS08980 (WP_011125972.1, 185 aa)
- Ycf33, Photosystem I auxiliary component Ycf33, involved in cyclic electron transport (COG5715): PRO_RS00655 (WP_011124286.1, 68 aa)
- LHCA5, Photosystem I light harvesting complex protein, LHCA5/LHCA6/HLI5/Ycf17 family (COG5743): PRO_RS00400 (WP_011124233.1, 82 aa), PRO_RS00550 (WP_011124265.1, 49 aa), PRO_RS02395 (WP_011124624.1, 60 aa), PRO_RS02675 (WP_011124679.1, 391 aa), PRO_RS05790 (WP_011125328.1, 69 aa), PRO_RS06870 (WP_036891992.1, 86 aa), PRO_RS07400 (WP_011125664.1, 47 aa), PRO_RS07460 (WP_011125678.1, 35 aa), PRO_RS08015 (WP_011125787.1, 50 aa)
Not found in this genome: PsaM (COG5711), PsaX (COG5745)
